Cysteine and methionine metabolism in Aliivibrio sp.
Subsystem of Aliivibrio_sp__A23_bc67__testmultiplegenomes_RAST_fbamodel_SEED_model (TheMEMOLab/SalmonMicrobialGenomeAtlas_SMGA), a genome-scale metabolic model of Aliivibrio sp.. It holds 16 reactions and 17 genes.
The model file names no subsystems; reactions are grouped by the subsystem or pathway that their identifiers have in BiGG, VMH, KEGG or MetaCyc, so a group may be only a fragment of its pathway.

reaction | equation | compartment | EC | gene rule | PMID
acetyl CoA L serine O acetyltransferase | Acetyl-CoA + L-Serine => CoA + O-Acetyl-L-serine | cytosol_0 | 2.3.1.30 | Aliivibrio_sp._A23_bc67__testmultiplegenomes.RAST.CDS.456 | -
O3 acetyl L serine hydrogen sulfide 2 amino 2 carboxyethyltransferase | H2S + O-Acetyl-L-serine => Acetate + L-Cysteine | cytosol_0 | 2.5.1.47, 2.5.1.65 | Aliivibrio_sp._A23_bc67__testmultiplegenomes.RAST.CDS.896 | -
O-Acetyl-L-homoserine succinate-lyase (adding cysteine) | L-Cysteine + O-Acetyl-L-homoserine <=> Acetate + H+ + Cystathionine | cytosol_0 | 2.5.1.48 | Aliivibrio_sp._A23_bc67__testmultiplegenomes.RAST.CDS.536 | -
RXN-721 | L-Cysteine + O-Acetyl-L-homoserine <=> Acetate + H+ + (2R)-2-azaniumyl-4-{[(2R)-2-azaniumyl-2-carboxylatoethyl]sulfanyl}butanoate | cytosol_0 | - | Aliivibrio_sp._A23_bc67__testmultiplegenomes.RAST.CDS.536 | -
O Succinyl L homoserine succinate lyase adding cysteine | L-Cysteine + O-Succinyl-L-homoserine <=> Succinate + H+ + (2R)-2-azaniumyl-4-{[(2R)-2-azaniumyl-2-carboxylatoethyl]sulfanyl}butanoate | cytosol_0 | 2.5.1.48, 4.2.99.9 | Aliivibrio_sp._A23_bc67__testmultiplegenomes.RAST.CDS.536 | -
L-Cysteine:2-oxoglutarate aminotransferase | 2-Oxoglutarate + L-Cysteine <=> L-Glutamate + Mercaptopyruvate | cytosol_0 | 2.6.1.1, 2.6.1.3 | Aliivibrio_sp._A23_bc67__testmultiplegenomes.RAST.CDS.747 or Aliivibrio_sp._A23_bc67__testmultiplegenomes.RAST.CDS.1377 or Aliivibrio_sp._A23_bc67__testmultiplegenomes.RAST.CDS.3381 | -
Methylthioadenosine methylthioribohydrolase | H2O + 5-Methylthioadenosine <=> Adenine + 5-Methylthio-D-ribose | cytosol_0 | 3.2.2.16, 3.2.2.9 | Aliivibrio_sp._A23_bc67__testmultiplegenomes.RAST.CDS.672 and Aliivibrio_sp._A23_bc67__testmultiplegenomes.RAST.CDS.672 | -
S-Adenosyl-L-homocysteine homocysteinylribohydrolase | H2O + S-Adenosyl-homocysteine <=> Adenine + S-Ribosylhomocysteine | cytosol_0 | 3.2.2.9 | Aliivibrio_sp._A23_bc67__testmultiplegenomes.RAST.CDS.672 | -
Succinyl-CoA:L-homoserine O-succinyltransferase | Succinyl-CoA + L-Homoserine => CoA + O-Succinyl-L-homoserine | cytosol_0 | 2.3.1.46 | Aliivibrio_sp._A23_bc67__testmultiplegenomes.RAST.CDS.734 | -
O4 succinyl L homoserine hydrogen sulfide S 3 amino 3 carboxypropyltransferase | H2S + O-Succinyl-L-homoserine => Succinate + Homocysteine | cytosol_0 | 2.5.1.-, 2.5.1.48 | Aliivibrio_sp._A23_bc67__testmultiplegenomes.RAST.CDS.536 | -
5 Methyltetrahydropteroyltri L glutamate L homocysteine S methyltransferase | Homocysteine + 5-Methyltetrahydropteroyltri-L-glutamate <=> L-Methionine + Tetrahydropteroyltri-L-glutamate | cytosol_0 | 2.1.1.14 | Aliivibrio_sp._A23_bc67__testmultiplegenomes.RAST.CDS.1077 | -
ATP L methionine S adenosyltransferase | H2O + ATP + L-Methionine => Phosphate + PPi + S-Adenosyl-L-methionine + H+ | cytosol_0 | 2.5.1.6 | Aliivibrio_sp._A23_bc67__testmultiplegenomes.RAST.CDS.98 or Aliivibrio_sp._A23_bc67__testmultiplegenomes.RAST.CDS.2606 | -
L-methionine:oxidized-thioredoxin S-oxidoreductase | H2O + L-Methionine + trdox <=> L-Methionine S-oxide + trdrd | cytosol_0 | 1.8.4.13, 1.8.4.14 | (Aliivibrio_sp._A23_bc67__testmultiplegenomes.RAST.CDS.3693 or Aliivibrio_sp._A23_bc67__testmultiplegenomes.RAST.CDS.3692 or Aliivibrio_sp._A23_bc67__testmultiplegenomes.RAST.CDS.2713 or Aliivibrio_sp._A23_bc67__testmultiplegenomes.RAST.CDS.2007) or Aliivibrio_sp._A23_bc67__testmultiplegenomes.RAST.CDS.1670 | -
5-Methyltetrahydrofolate:L-homocysteine S-methyltransferase | Homocysteine + 5-Methyltetrahydrofolate <=> L-Methionine + Tetrahydrofolate | cytosol_0 | 2.1.1.13 | Aliivibrio_sp._A23_bc67__testmultiplegenomes.RAST.CDS.2709 | -
O Succinyl L homoserine succinate lyase deaminating 2 oxobutanoate forming | H2O + O-Succinyl-L-homoserine => NH3 + Succinate + H+ + 2-Oxobutyrate | cytosol_0 | 2.5.1.48, 4.3.1.- | Aliivibrio_sp._A23_bc67__testmultiplegenomes.RAST.CDS.536 | -
S-Adenosyl-L-homocysteine hydrolase | S-Adenosyl-homocysteine + H2O => Homocysteine + Adenosine | cytosol_0 | 3.3.1.1 | unknown gene | -